Organism: Spizaetus tyrannus. Proteins placed by automatic annotation (unreviewed entries).

Member: glycogen(starch) synthase (EC 2.4.1.11). Genes: Gys2 (SPITYR_R14090, A0A7L0BSJ9)
  [(1->4)-alpha-D-glucosyl](n) + UDP-alpha-D-glucose = [(1->4)-alpha-D-glucosyl](n+1) + UDP + H(+) [RHEA:18549]
Member: UTP--glucose-1-phosphate uridylyltransferase (EC 2.7.7.9). Genes: Ugp2 (SPITYR_R09779, A0A7L0BZG4)
  alpha-D-glucose 1-phosphate + UTP + H(+) = UDP-alpha-D-glucose + diphosphate [RHEA:19889]

Pathway: glycogen biosynthesis (glycan biosynthesis) in Spizaetus tyrannus.
